Gluconeogenesis in Aeromonas lusitana

Class: Carbohydrate biosynthesis. Proteins placed by automatic annotation (unreviewed entries).

Member: pyruvate, water dikinase (EC 2.7.9.2). Genes: CUC44_06280 (A0A2M8HCL6)
  pyruvate + ATP + H2O = phosphoenolpyruvate + AMP + phosphate + 2 H(+) [RHEA:11364]
Member: glucose-6-phosphate isomerase (EC 5.3.1.9). Genes: pgi (CUC44_19060, A0A2M8H4T4)
  alpha-D-glucose 6-phosphate = beta-D-fructose 6-phosphate [RHEA:11816]
Member: triose-phosphate isomerase (EC 5.3.1.1). Genes: tpiA (CUC44_17880, A0A2M8H5C7), tpiA (CUC44_14015, A0A2M8H7X7)
  D-glyceraldehyde 3-phosphate = dihydroxyacetone phosphate [RHEA:18585]
Member: phosphoenolpyruvate carboxykinase (ATP) (EC 4.1.1.49). Genes: pckA (CUC44_15520, A0A2M8H6U0)
  oxaloacetate + ATP = phosphoenolpyruvate + ADP + CO2 [RHEA:18617]
